One subsystem of AGORA2 Cellulomonas timonensis DSM 100699, a genome-scale metabolic model of Cellulomonas timonensis DSM 100699, version 2.01: 22 reactions and 24 genes.

- ATP + 2-deoxy-D-ribose => 2-deoxy-D-ribose 5-phosphate(2-) + ADP + H+ in the cytosol. Deoxyribokinase (EC 2.7.1.15), encoded by BN3788_RS05825.
- 2-deoxy-D-ribose 5-phosphate(2-) <=> Acetaldehyde + Glyceraldehyde 3-phosphate in the cytosol. 2-Deoxy-D-ribose-5-phosphate acetaldehyde-lyase (EC 4.1.2.4), encoded by BN3788_RS08835.
- 2-Dehydro-3-deoxy-D-gluconate 6-phosphate <=> Glyceraldehyde 3-phosphate + Pyruvate in the cytosol. 2-dehydro-3-deoxy-D-gluconate-6-phosphate (EC 4.1.2.14), encoded by BN3788_RS05420.
- Glyceraldehyde 3-phosphate + Sedoheptulose 7-phosphate <=> D-Erythrose 4-phosphate + D-Fructose 6-phosphate in the cytosol. Transaldolase (EC 2.2.1.2), encoded by BN3788_RS15975.
- Sedoheptulose 1,7-bisphosphate <=> Dihydroxyacetone phosphate + D-Erythrose 4-phosphate in the cytosol. Sedoheptulose 1,7-bisphosphate D-glyceraldehyde-3-phosphate-lyase (EC 4.1.2.13), encoded by BN3788_RS13135.
- D-Erythrose 4-phosphate + D-xylulose 5-phosphate(2-) <=> D-Fructose 6-phosphate + Glyceraldehyde 3-phosphate in the cytosol. Transketolase (EC 2.2.1.1), encoded by BN3788_RS15980.
- alpha-D-Ribose 5-phosphate + D-xylulose 5-phosphate(2-) <=> Glyceraldehyde 3-phosphate + Sedoheptulose 7-phosphate in the cytosol. Transketolase (EC 2.2.1.1), encoded by BN3788_RS15980.
- ATP + Sedoheptulose 7-phosphate => ADP + H+ + Sedoheptulose 1,7-bisphosphate in the cytosol. ATPSedoheptulose 7-phosphate 1-phosphotransferase (EC 2.7.1.11), encoded by BN3788_RS15840.
- D-Glucose 6-phosphate + NADP+ <=> 6-phospho-D-glucono-1,5-lactone + H+ + NADPH in the cytosol. Glucose 6-Phosphate Dehydrogenase (EC 1.1.1.363, 1.1.1.49), encoded by BN3788_RS15970.
- 6-phospho-D-glucono-1,5-lactone + H2O => 6-Phospho-D-gluconate + H+ in the cytosol. 6-Phosphogluconolactonase (EC 3.1.1.31), encoded by BN3788_RS15960 or BN3788_RS10695.
- 6-Phospho-D-gluconate + NADP+ => CO2 + NADPH + D-ribulose 5-phosphate(2-) in the cytosol. Phosphogluconate Dehydrogenase (EC 1.1.1.351, 1.1.1.44), encoded by (BN3788_RS17480 or BN3788_RS06450) or (BN3788_RS17480 or BN3788_RS06450).
- D-ribulose 5-phosphate(2-) <=> D-xylulose 5-phosphate(2-) in the cytosol. Ribulose 5-Phosphate 3-Epimerase (EC 5.1.3.1), encoded by BN3788_RS06200 or BN3788_RS17055.
- phosphate + D-xylulose 5-phosphate(2-) => Acetyl phosphate + Glyceraldehyde 3-phosphate + H2O in the cytosol. D-Xylulose 5-phosphate D-glyceraldehyde-3-phosphate-lyase (EC 4.1.2.22), encoded by BN3788_RS03145.
- alpha-D-Ribose 5-phosphate <=> D-ribulose 5-phosphate(2-) in the cytosol. Ribose-5-Phosphate Isomerase (EC 5.3.1.6), encoded by BN3788_RS06155 or BN3788_RS00750.
- 6-Phospho-D-gluconate + NAD+ => CO2 + NADH + D-ribulose 5-phosphate(2-) in the cytosol. phosphogluconate dehydrogenase, NAD-dependent, encoded by BN3788_RS17480 or BN3788_RS06450.
- D-gluconate => 2-Dehydro-3-deoxy-D-gluconate + H2O in the cytosol. Gluconate dehydratase (EC 4.2.1.39), encoded by BN3788_RS13330 or BN3788_RS09895.
- ATP + D-gluconate => 6-Phospho-D-gluconate + ADP + H+ in the cytosol. gluconokinase (EC 2.7.1.12), encoded by BN3788_RS05570.
- ATP + D-ribose => ADP + H+ + alpha-D-Ribose 5-phosphate in the cytosol. Ribokinase (EC 2.7.1.15), encoded by BN3788_RS05825.
- ATP + alpha-D-Ribose 5-phosphate <=> AMP + H+ + 5-Phospho-alpha-D-ribose 1-diphosphate in the cytosol. Phosphoribosylpyrophosphate Synthetase (EC 2.7.6.1), encoded by BN3788_RS09620.
- ATP + D-ribulose => ADP + H+ + D-ribulose 5-phosphate(2-) in the cytosol. D-Ribulokinase (EC 2.7.1.47), encoded by BN3788_RS02205.
- ATP + L-Ribulose => ADP + H+ + L-Ribulose 5-phosphate in the cytosol. L-ribulokinase (L-ribulose) (EC 2.7.1.16), encoded by BN3788_RS02205.
- ATP + D-xylulose => ADP + H+ + D-xylulose 5-phosphate(2-) in the cytosol. Xylulokinase (EC 2.7.1.17), encoded by BN3788_RS16300 or BN3788_RS10730.

Genes: BN3788_RS05825, BN3788_RS08835, BN3788_RS05420, BN3788_RS13135, BN3788_RS15970, BN3788_RS13330, BN3788_RS09895, BN3788_RS17480, BN3788_RS06450, BN3788_RS05570, BN3788_RS15840, BN3788_RS15960, BN3788_RS10695, BN3788_RS09620, BN3788_RS02205, BN3788_RS06200, BN3788_RS17055, BN3788_RS06155, BN3788_RS00750, BN3788_RS15975, BN3788_RS15980, BN3788_RS03145, BN3788_RS16300, BN3788_RS10730

Subsystem: Pentose phosphate pathway